Organism: Hordeum vulgare

Inferred computationally, by protein orthology, from the curated rice pathway; names of forms and residue numbers follow that pathway's proteins.

Steps in order:

Reaction 1: threonine ammonia-lyase
Equation: L-Thr => 2OBUTA + NH3
Location: cytosol
Catalysed by: LOC123447497, threonine deaminase activity (EC 4.3.1.19)
Where:
  L-Thr = L-threonine zwitterion
  2OBUTA = 2-oxobutanoate
Next: step 2

Reaction 2: acetolactate synthase
Equation: 2OBUTA + PYR => 2-aceto-2-hydroxy-butyrate + CO2
Location: cytosol
Catalysed by: acetolactate synthase, acetolactate synthase activity (EC 2.2.1.6)
Where:
  PYR = pyruvate
  2-aceto-2-hydroxy-butyrate = (S)-2-acetyl-2-hydroxybutanoic acid
  acetolactate synthase = any of LOC123447824, LOC123401417, LOC123401036, Homologues of MYB family transcription factor (LOC_OS02G34630.1), Homologues of Indole-3-pyruvic acid decarboxylase (LOC_OS07G49250.1), LOC123447705, Homologues of tartronate-semialdehyde synthase, LOC123448899
  Homologues of MYB family transcription factor (LOC_OS02G34630.1) = any of LOC123408783, LOC123401172
  Homologues of Indole-3-pyruvic acid decarboxylase (LOC_OS07G49250.1) = any of LOC123429328, LOC123429379
  Homologues of tartronate-semialdehyde synthase = any of LOC123439470, LOC123442868
Next: step 3

Reaction 3: ketol-acid reductoisomerase
Equation: 2-aceto-2-hydroxy-butyrate + NADPH + H+ => 2,3-dihydroxy-3-methylvalerate + NADP+
Location: cytosol
Catalysed by: LOC123451209, ketol-acid reductoisomerase activity (EC 1.1.1.86)
Where:
  2,3-dihydroxy-3-methylvalerate = (2R,3R)-2,3-dihydroxy-3-methylpentanoic acid
Next: step 4

Reaction 4: dihydroxy-acid dehydratase
Equation: 2,3-dihydroxy-3-methylvalerate => 2-keto-3-methyl-valerate + H2O
Location: cytosol
Catalysed by: LOC123407417, dihydroxy-acid dehydratase activity (EC 4.2.1.9)
Where:
  2-keto-3-methyl-valerate = (S)-3-methyl-2-oxovaleric acid
Next: step 5

Reaction 5: branched-chain amino acid aminotransferase
Equation: 2-keto-3-methyl-valerate + L-Glu => L-Ile + 2OG
Location: cytosol
Catalysed by: branched-chain-amino-acid transaminase, branched-chain-amino-acid:2-oxoglutarate transaminase activity (EC 2.6.1.42)
Where:
  L-Glu = L-glutamate(1-)
  L-Ile = L-isoleucine zwitterion
  2OG = 2-oxoglutarate(2-)
  branched-chain-amino-acid transaminase = any of LOC123438246, HORVU.MOREX.r3.2HG0188320, Homologues of aminotransferase domain containing protein (LOC_OS03G01600.1)
  Homologues of aminotransferase domain containing protein (LOC_OS03G01600.1) = any of HORVU.MOREX.r3.1HG0003100, LOC123449947

Members (18): HORVU.MOREX.r3.1HG0003100, HORVU.MOREX.r3.2HG0188320, LOC123401036, LOC123401172, LOC123401417, LOC123407417, LOC123408783, LOC123429328, LOC123429379, LOC123438246, LOC123439470, LOC123442868, LOC123447497, LOC123447705, LOC123447824, LOC123448899, LOC123449947, LOC123451209

Pathway: Isoleucine biosynthesis from threonine
Plant Reactome R-HVU-1119460; GO: L-isoleucine biosynthetic process (GO:1901705)

Part of: Amino acid biosynthesis